MapMan bin: RNA processing > pre-mRNA splicing > U2-type-intron-specific major spliceosome > U1 small nuclear ribonucleoprotein particle (snRNP) > accessory protein activities > pre-mRNA-processing protein (PRP39)
Species: Gossypium hirsutum
Database: MapMan bin assignment (PLAZA 5.0)
Identifier: 16.2.1.1.5.3
Parent bin: RNA processing > pre-mRNA splicing > U2-type-intron-specific major spliceosome > U1 small nuclear ribonucleoprotein particle (snRNP) > accessory protein activities

Genes assigned to this bin (8):
Gohir.A05G151100, Gohir.A07G152100, Gohir.A07G204300, Gohir.A11G133300, Gohir.D05G153500, Gohir.D07G158300, Gohir.D07G210300, Gohir.D11G139400
